Organism: Ferrovibrio terrae. Proteins placed by automatic annotation (unreviewed entries).

Sub-pathway: ADP-L-glycero-beta-D-manno-heptose from D-glycero-beta-D-manno-heptose 7-phosphate
Step 3 of 4: D-glycero-beta-D-manno-heptose 1-phosphate adenylyltransferase (EC 2.7.7.70); D-glycero-beta-D-manno-heptose-7-phosphate kinase (EC 2.7.1.167). Genes: hldE (FNB15_00090, A0A516GW84)
  D-glycero-beta-D-manno-heptose 1-phosphate + ATP + H(+) = ADP-D-glycero-beta-D-manno-heptose + diphosphate [RHEA:27465]
  D-glycero-beta-D-manno-heptose 7-phosphate + ATP = D-glycero-beta-D-manno-heptose 1,7-bisphosphate + ADP + H(+) [RHEA:27473]

Pathway: ADP-L-glycero-beta-D-manno-heptose biosynthesis (nucleotide-sugar biosynthesis) in Ferrovibrio terrae.
